Glycerolipid metabolism - Algoriphagus sp. NBT04N3
KEGG pathway algo00561
Organism: Algoriphagus sp. NBT04N3 (Prokaryotes > Bacteria > Bacteroidota > Algoriphagus)
Derived from the reference map by orthology, which does not show that the pathway is active here.
Class: Metabolism > Lipid metabolism

Reactions:
* 1-Acyl-sn-glycerol 3-phosphate => Phosphatidate. Phosphatidate + CoA <=> 1-Acyl-sn-glycerol 3-phosphate + Acyl-CoA (R02241, EC 2.3.1.51). Catalysed by 1-acyl-sn-glycerol-3-phosphate acyltransferase: GYM62_02280, GYM62_08385.
* 1-Acylglycerol => Glycerol. 1-Acylglycerol + H2O <=> Glycerol + Fatty acid (R01351, EC 3.1.1.23). Catalysed by acylglycerol lipase: GYM62_10340.
* Glycerol => sn-Glycerol 3-phosphate. ATP + Glycerol <=> ADP + sn-Glycerol 3-phosphate (R00847, EC 2.7.1.30). Catalysed by glycerol kinase: glpK (GYM62_19905).
* D-Glyceraldehyde <=> D-Glycerate. D-Glyceraldehyde + NAD+ + H2O <=> D-Glycerate + NADH + H+ (R01752, EC 1.2.1.3). Catalysed by aldehyde dehydrogenase (NAD+): GYM62_16295.
* D-Glycerate => 2-Phospho-D-glycerate. D-Glycerate + ATP <=> 2-Phospho-D-glycerate + ADP (R08572, EC 2.7.1.165). Catalysed by glycerate 2-kinase: GYM62_06220.
* Glycerol <=> D-Glyceraldehyde. Glycerol + NADP+ <=> D-Glyceraldehyde + NADPH + H+ (R01041, EC 1.1.1.2). Catalysed by alcohol dehydrogenase (NADP+): GYM62_05780; alcohol dehydrogenase (NADP+): GYM62_16630.
